A KEGG organism pathway
Organism: Kocuria flava (Prokaryotes > Bacteria > Actinomycetota > Kocuria)
Derived from the reference map by orthology, which does not show that the pathway is active here.

## Reaction sequence 1
(1) L-Valine <=> 3-Methyl-2-oxobutanoic acid. L-Valine + 2-Oxoglutarate <=> 3-Methyl-2-oxobutanoic acid + L-Glutamate (R01214, EC 2.6.1.42). Catalysed by branched-chain amino acid aminotransferase: AS188_12505.
(2) 3-Methyl-2-oxobutanoic acid => 2-Dehydropantoate. 5,10-Methylenetetrahydrofolate + 3-Methyl-2-oxobutanoic acid + H2O <=> Tetrahydrofolate + 2-Dehydropantoate (R01226, EC 2.1.2.11). Catalysed by 3-methyl-2-oxobutanoate hydroxymethyltransferase: AS188_09070.
(3) 2-Dehydropantoate <=> (R)-Pantoate. (R)-Pantoate + NADP+ <=> 2-Dehydropantoate + NADPH + H+ (R02472, EC 1.1.1.169). Catalysed by 2-dehydropantoate 2-reductase: AS188_11560.
(4) New starting compound: L-Aspartate => beta-Alanine. L-Aspartate <=> beta-Alanine + CO2 (R00489, EC 4.1.1.11). Catalysed by aspartate 1-decarboxylase: AS188_15530.
(5) (R)-Pantoate + beta-Alanine => Pantothenate. ATP + (R)-Pantoate + beta-Alanine <=> AMP + Diphosphate + Pantothenate (R02473, EC 6.3.2.1). Catalysed by pantoate--beta-alanine ligase: AS188_06075.

## Reaction sequence 2
(1) Pantothenate => D-4'-Phosphopantothenate. ATP + Pantothenate <=> ADP + D-4'-Phosphopantothenate (R03018, EC 2.7.1.33). Catalysed by type I pantothenate kinase: AS188_13865.
(2) D-4'-Phosphopantothenate => (R)-4'-Phosphopantothenoyl-L-cysteine. CTP + D-4'-Phosphopantothenate + L-Cysteine <=> CMP + Diphosphate + (R)-4'-Phosphopantothenoyl-L-cysteine (R04231, EC 6.3.2.5). Catalysed by phosphopantothenoylcysteine decarboxylase / phosphopantothenate---cysteine ligase: AS188_11120.
(3) (R)-4'-Phosphopantothenoyl-L-cysteine => Pantetheine 4'-phosphate. (R)-4'-Phosphopantothenoyl-L-cysteine <=> Pantetheine 4'-phosphate + CO2 (R03269, EC 4.1.1.36). Catalysed by phosphopantothenoylcysteine decarboxylase / phosphopantothenate---cysteine ligase: AS188_11120.
(4) Pantetheine 4'-phosphate <=> Dephospho-CoA. ATP + Pantetheine 4'-phosphate <=> Diphosphate + Dephospho-CoA (R03035, EC 2.7.7.3). Catalysed by pantetheine-phosphate adenylyltransferase: AS188_12335.
(5) Dephospho-CoA => CoA. ATP + Dephospho-CoA <=> ADP + CoA (R00130, EC 2.7.1.24). Catalysed by dephospho-CoA kinase: AS188_09485.

## Further reactions
  3-Aminopropanal => beta-Alanine. 3-Aminopropanal + NAD+ + H2O <=> beta-Alanine + NADH + H+ (R00904, EC 1.2.1.3). Catalysed by aldehyde dehydrogenase (NAD+): AS188_04315, AS188_11615.
  CoA + Apo-[acyl-carrier protein] => Acyl-carrier protein + Adenosine 3',5'-bisphosphate. CoA + Apo-[acyl-carrier protein] <=> Adenosine 3',5'-bisphosphate + Acyl-carrier protein (R01625, EC 2.7.8.7, 2.7.8.-). Catalysed by holo-[acyl-carrier protein] synthase: AS188_13845; 4'-phosphopantetheinyl transferase: AS188_07970.
  Pyruvate => (S)-2-Acetolactate. (S)-2-Acetolactate + CO2 <=> 2 Pyruvate (R00226, EC 2.2.1.6). Catalysed by acetolactate synthase I/II/III large subunit: AS188_00845, AS188_02775, AS188_12530; acetolactate synthase I/III small subunit: AS188_12525.
  (S)-2-Acetolactate => (R)-2,3-Dihydroxy-3-methylbutanoate. (R)-2,3-Dihydroxy-3-methylbutanoate + NADP+ <=> (S)-2-Acetolactate + NADPH + H+ (R04439, EC 1.1.1.86). Catalysed by ketol-acid reductoisomerase: AS188_12520.
  (R)-2,3-Dihydroxy-3-methylbutanoate => 3-Methyl-2-oxobutanoic acid. (R)-2,3-Dihydroxy-3-methylbutanoate <=> 3-Methyl-2-oxobutanoic acid + H2O (R04441, EC 4.2.1.9). Catalysed by dihydroxy-acid dehydratase: AS188_00785, AS188_04760.
  Pantetheine => Pantetheine 4'-phosphate. ATP + Pantetheine <=> ADP + Pantetheine 4'-phosphate (R02971, EC 2.7.1.33). Catalysed by type I pantothenate kinase: AS188_13865.
  N-((R)-Pantothenoyl)-L-cysteine => (R)-4'-Phosphopantothenoyl-L-cysteine. ATP + N-((R)-Pantothenoyl)-L-cysteine <=> ADP + (R)-4'-Phosphopantothenoyl-L-cysteine (R04391, EC 2.7.1.33). Catalysed by type I pantothenate kinase: AS188_13865.

This pathway is Pantothenate and CoA biosynthesis - Kocuria flava.
KEGG pathway kfv00770
Class: Metabolism > Metabolism of cofactors and vitamins

## Modules complete in this genome
  Valine/isoleucine biosynthesis, pyruvate => valine / 2-oxobutanoate => isoleucine (M00019)
  Pantothenate biosynthesis, valine/L-aspartate => pantothenate (M00119)
  Coenzyme A biosynthesis, pantothenate => CoA (M00120)
